# Tyrosine metabolism - Pirellula sp. SH-Sr6A
KEGG pathway pir00350
Organism: Pirellula sp. SH-Sr6A (Prokaryotes > Bacteria > Planctomycetota > Pirellula)
Derived from the reference map by orthology, which does not show that the pathway is active here.
Class: Metabolism > Amino acid metabolism

[Reactions]
* L-Tyrosine <=> 3-(4-Hydroxyphenyl)pyruvate. L-Tyrosine + 2-Oxoglutarate <=> 3-(4-Hydroxyphenyl)pyruvate + L-Glutamate (R00734, EC 2.6.1.1, 2.6.1.9). Catalysed by aspartate aminotransferase: aspC (VN12_22965); histidinol-phosphate aminotransferase: hisC (VN12_19465).
* Tyramine => 4-Hydroxyphenylacetaldehyde. Tyramine + H2O + Oxygen <=> 4-Hydroxyphenylacetaldehyde + Ammonia + Hydrogen peroxide (R02382, EC 1.4.3.4). Catalysed by monoamine oxidase: puo_2 (VN12_15485).
* Succinate semialdehyde => Succinate. Succinate semialdehyde + NAD+ + H2O <=> Succinate + NADH + H+ (R00713, EC 1.2.1.16). Catalysed by succinate-semialdehyde dehydrogenase / glutarate-semialdehyde dehydrogenase: gabD (VN12_00185).
* Succinate semialdehyde => Succinate. Succinate semialdehyde + NADP+ + H2O <=> Succinate + NADPH + H+ (R00714, EC 1.2.1.16, 1.2.1.79). Catalysed by succinate-semialdehyde dehydrogenase / glutarate-semialdehyde dehydrogenase: gabD.
* Dopamine => 3,4-Dihydroxyphenylacetaldehyde. Dopamine + H2O + Oxygen <=> 3,4-Dihydroxyphenylacetaldehyde + Ammonia + Hydrogen peroxide (R04300, EC 1.4.3.4). Catalysed by monoamine oxidase: puo_2.
* 3-Methoxytyramine => 3-Methoxy-4-hydroxyphenylacetaldehyde. 3-Methoxytyramine + H2O + Oxygen <=> 3-Methoxy-4-hydroxyphenylacetaldehyde + Hydrogen peroxide + Ammonia (R04890, EC 1.4.3.4). Catalysed by monoamine oxidase: puo_2.
* L-Noradrenaline => 3,4-Dihydroxymandelaldehyde. L-Noradrenaline + H2O + Oxygen <=> 3,4-Dihydroxymandelaldehyde + Ammonia + Hydrogen peroxide (R02532, EC 1.4.3.4). Catalysed by monoamine oxidase: puo_2.
* L-Normetanephrine => 3-Methoxy-4-hydroxyphenylglycolaldehyde. L-Normetanephrine + H2O + Oxygen <=> 3-Methoxy-4-hydroxyphenylglycolaldehyde + Ammonia + Hydrogen peroxide (R04893, EC 1.4.3.4). Catalysed by monoamine oxidase: puo_2.
* L-Adrenaline => 3,4-Dihydroxymandelaldehyde. L-Adrenaline + H2O + Oxygen <=> 3,4-Dihydroxymandelaldehyde + Methylamine + Hydrogen peroxide (R02919, EC 1.4.3.4). Catalysed by monoamine oxidase: puo_2.
* L-Metanephrine => 3-Methoxy-4-hydroxyphenylglycolaldehyde. L-Metanephrine + H2O + Oxygen <=> 3-Methoxy-4-hydroxyphenylglycolaldehyde + Hydrogen peroxide + Methylamine (R04894, EC 1.4.3.4). Catalysed by monoamine oxidase: puo_2.
